External stimuli response > light > UV-A/blue light > phototropin-mediated photoperception > regulator kinase (BLUS)
Cucumis sativus L., MapMan bin assignment (PLAZA 5.0)

Identifier: 26.1.2.2.2
Parent bin: External stimuli response > light > UV-A/blue light > phototropin-mediated photoperception

Genes assigned to this bin (1):
- CsaV3_3G012420
